Methylglyoxal degradation in Bubo bubo

Class: Secondary metabolite metabolism. Proteins placed by automatic annotation (unreviewed entries).

Sub-pathway: (R)-lactate from methylglyoxal
Step 1 of 2: lactoylglutathione lyase (EC 4.4.1.5). Genes: ENSBOBG00000006940.1 (A0A8C0EWB3)
  (R)-S-lactoylglutathione = methylglyoxal + glutathione [RHEA:19069]
